L-leucine biosynthesis in Quadrisphaera setariae

Class: Amino-acid biosynthesis. Proteins placed by automatic annotation (unreviewed entries).

Sub-pathway: L-leucine from 3-methyl-2-oxobutanoate
Step 1 of 4: 2-isopropylmalate synthase (EC 2.3.3.13). Genes: leuA (FMM08_06735, A0A5C8ZJY2)
  3-methyl-2-oxobutanoate + acetyl-CoA + H2O = (2S)-2-isopropylmalate + CoA + H(+) [RHEA:21524]
Step 2 of 4: 3-isopropylmalate dehydratase (EC 4.2.1.33). Genes: leuC (FMM08_15965, A0A5C8ZBN3), leuD (FMM08_15970, A0A5C8ZDX6)
  (2R,3S)-3-isopropylmalate = (2S)-2-isopropylmalate [RHEA:32287]
Step 3 of 4: 3-isopropylmalate dehydrogenase (EC 1.1.1.85). Genes: leuB (FMM08_15895, A0A5C8ZDU5)
  (2R,3S)-3-isopropylmalate + NAD(+) = 4-methyl-2-oxopentanoate + CO2 + NADH [RHEA:32271]
Step 4 of 4: branched-chain-amino-acid transaminase (EC 2.6.1.42). Genes: FMM08_15910 (A0A5C8ZD03)
  L-isoleucine + 2-oxoglutarate = (S)-3-methyl-2-oxopentanoate + L-glutamate [RHEA:24801]
  L-leucine + 2-oxoglutarate = 4-methyl-2-oxopentanoate + L-glutamate [RHEA:18321]
  L-valine + 2-oxoglutarate = 3-methyl-2-oxobutanoate + L-glutamate [RHEA:24813]
